One subsystem of 16bestgem Fistulifera solaris, a genome-scale metabolic model of Fistulifera solaris: 3 reactions and 5 genes.

1. CDP-diacylglycerol--inositol 3-phosphatidyltransferase
   a CDP-diacylglycerol + myo-inositol -> a 1-phosphatidyl-1D-myo-inositol + CMP + H+  (cytosol)
   Genes: FisN_5Hu065

2. CDP-diacylglycerol-L-serine O-phosphatidyltransferase
   a CDP-diacylglycerol + L-serine -> CMP + a phosphatidylserine + H+  (cytosol)
   Genes: FisN_19Hh139 and FisN_19Lh139

3. L-1-phosphatidylethanolamine:L-serine phosphatidyltransferase
   a phosphatidylethanolamine + L-serine <-> a phosphatidylserine + ethanolamine  (cytosol)
   Genes: FisN_4Lh419 and FisN_4Hh419

Genes: FisN_5Hu065, FisN_19Hh139, FisN_19Lh139, FisN_4Lh419, FisN_4Hh419

Subsystem: superpathway of phospholipid biosynthesis II (plants)